Hexose metabolism in Fulvimonas soli

Class: Carbohydrate metabolism. Proteins placed by automatic annotation (unreviewed entries).

Member: aldose 1-epimerase (EC 5.1.3.3). Genes: C7456_102162 (A0A316IFQ9)
  alpha-D-glucose = beta-D-glucose [RHEA:10264]
